One subsystem of 1891186.3 (emmamglass/ProbioticsAndWomensHealth), a genome-scale metabolic model of Vibrio aphrogenes: 5 reactions and 1 gene.
The model file names no subsystems; reactions are grouped by the subsystem or pathway that their identifiers have in BiGG, VMH, KEGG or MetaCyc, so a group may be only a fragment of its pathway.
Identifiers like lim:L103DPR2_00970 are KEGG genes, often of other species, which seem to stand in for this genome's matching genes.

reaction | equation | compartment | EC | gene rule | PMID
S-Adenosyl-L-Methionine:Demethylspheroidene O-Methyltransferase | 3,4-Dehydrorhodopin + S-Adenosyl-L-methionine ⇌ Anhydrorhodovibrin + S-Adenosyl-homocysteine + H+ | cytosol | 2.1.1.-, 2.1.1.210 | lim:L103DPR2_00970 | -
S-Adenosyl-L-Methionine:Demethylspheroidene O-Methyltransferase | Hydroxyspirilloxanthin + S-Adenosyl-L-methionine ⇌ Spirilloxanthin + S-Adenosyl-homocysteine + H+ | cytosol | 2.1.1.-, 2.1.1.210 | lim:L103DPR2_00970 | -
S-Adenosyl-L-Methionine:Demethylspheroidene O-Methyltransferase | Rhodopin + S-Adenosyl-L-methionine ⇌ 3,4-Dihydroanhydrorhodovibrin + S-Adenosyl-homocysteine + H+ | cytosol | 2.1.1.210 | lim:L103DPR2_00970 | -
S-Adenosyl-L-Methionine:Demethylspheroidene O-Methyltransferase | 3',4'-Dihydrorhodovibrin + S-Adenosyl-L-methionine ⇌ 3,4,3',4'-Tetrahydrospirilloxanthin + S-Adenosyl-homocysteine + H+ | cytosol | 2.1.1.210 | lim:L103DPR2_00970 | -
S-Adenosyl-L-Methionine:Demethylspheroidene O-Methyltransferase | Demethylspheroidene + S-Adenosyl-L-methionine ⇌ Spheroidene + S-Adenosyl-homocysteine + H+ | cytosol | 2.1.1.210 | lim:L103DPR2_00970 | -

Subsystem: Carotenoid biosynthesis